# Tyrosine metabolism - Fictibacillus enclensis
KEGG pathway fec00350
Organism: Fictibacillus enclensis (Prokaryotes > Bacteria > Bacilli > Fictibacillus)
Projected from a reference pathway through KEGG orthologs, so not all of it need apply to this organism.
Only part of this genome's gene assignments is listed here.
Class: Metabolism > Amino acid metabolism

Homoprotocatechuate degradation, homoprotocatechuate => 2-oxohept-3-enedioate (module M00533, partly present)
1) 3,4-Dihydroxyphenylacetate <=> 2-Hydroxy-5-carboxymethylmuconate semialdehyde. Reaction R03303.
2) 2-Hydroxy-5-carboxymethylmuconate semialdehyde <=> 5-Carboxymethyl-2-hydroxymuconate. 2-Hydroxy-5-carboxymethylmuconate semialdehyde + NAD+ + H2O <=> 5-Carboxymethyl-2-hydroxymuconate + NADH + H+ (R04418, EC 1.2.1.60). Catalysed by 5-carboxymethyl-2-hydroxymuconic-semialdehyde dehydrogenase: hpaE (QNH15_09400).
3) 5-Carboxymethyl-2-hydroxymuconate => 5-Carboxy-2-oxohept-3-enedioate. Reaction R04379.
4) 5-Carboxy-2-oxohept-3-enedioate => 2-Hydroxyhepta-2,4-dienedioate. 5-Carboxy-2-oxohept-3-enedioate <=> 2-Hydroxyhepta-2,4-dienedioate + CO2 (R04380, EC 4.1.1.68). Catalysed by 5-oxopent-3-ene-1,2,5-tricarboxylate decarboxylase / 2-hydroxyhepta-2,4-diene-1,7-dioate isomerase: QNH15_09395.
5) 2-Hydroxyhepta-2,4-dienedioate <=> 2-Oxohept-3-enedioate. 2-Oxohept-3-enedioate <=> 2-Hydroxyhepta-2,4-dienedioate (R04134, EC 5.3.3.-). Catalysed by 5-oxopent-3-ene-1,2,5-tricarboxylate decarboxylase / 2-hydroxyhepta-2,4-diene-1,7-dioate isomerase: QNH15_09395.

Further reactions
- L-Tyrosine <=> 3-(4-Hydroxyphenyl)pyruvate. L-Tyrosine + 2-Oxoglutarate <=> 3-(4-Hydroxyphenyl)pyruvate + L-Glutamate (R00734, EC 2.6.1.1, 2.6.1.9). Catalysed by aspartate aminotransferase: QNH15_14190; histidinol-phosphate aminotransferase: hisC (QNH15_14310).
- L-Tyrosine <=> 3-(4-Hydroxyphenyl)pyruvate. L-Tyrosine + H2O + NAD+ <=> 3-(4-Hydroxyphenyl)pyruvate + Ammonia + NADH + H+ (R09830, EC 1.4.1.20). Catalysed by phenylalanine dehydrogenase: QNH15_05240.
- 3,4-Dihydroxyphenylethyleneglycol <=> 3,4-Dihydroxymandelaldehyde. 3,4-Dihydroxyphenylethyleneglycol + NAD+ <=> 3,4-Dihydroxymandelaldehyde + NADH + H+ (R04880, EC 1.1.1.1). Catalysed by S-(hydroxymethyl)glutathione dehydrogenase / alcohol dehydrogenase: QNH15_20760, QNH15_23060; alcohol dehydrogenase, propanol-preferring: adhP (QNH15_08060).
